Purine nucleoside salvage in Flavobacterium swingsii

Class: Purine metabolism. Proteins placed by automatic annotation (unreviewed entries).

Other members. Genes: SAMN05660845_0306 (A0A1I0VBX6)
